# Cyanoamino acid metabolism - Brevibacterium luteolum
KEGG pathway blut00460
Organism: Brevibacterium luteolum (Prokaryotes > Bacteria > Actinomycetota > Brevibacterium)
Genes are placed on KEGG's reference pathway by orthology. The organism may not use every step.
Class: Metabolism > Metabolism of other amino acids

Reactions
* Formamide => Ammonia. Formamide + H2O <=> Formate + Ammonia (R00524, EC 3.5.1.49). Catalysed by formamidase: EW640_09500.
* alpha-Aminopropiononitrile => Alanine. alpha-Aminopropiononitrile + 2 H2O <=> Alanine + Ammonia (R03542, EC 3.5.5.1). Catalysed by nitrilase: EW640_07665.
* gamma-Amino-gamma-cyanobutanoate => Glutamate. gamma-Amino-gamma-cyanobutanoate + 2 H2O <=> Glutamate + Ammonia (R01887, EC 3.5.5.1). Catalysed by nitrilase: EW640_07665.
* L-Asparagine => L-Aspartate. L-Asparagine + H2O <=> L-Aspartate + Ammonia (R00485, EC 3.5.1.1). Catalysed by L-asparaginase: EW640_12570.
* 3-Cyano-L-alanine => gamma-Glutamyl-beta-cyanoalanine. 3-Cyano-L-alanine + L-Glutamate <=> gamma-Glutamyl-beta-cyanoalanine + H2O (R03970, EC 2.3.2.2). Catalysed by gamma-glutamyltranspeptidase / glutathione hydrolase: EW640_11370.
* 3-Aminopropiononitrile => gamma-Glutamyl-beta-aminopropiononitrile. 3-Aminopropiononitrile + L-Glutamate <=> gamma-Glutamyl-beta-aminopropiononitrile + H2O (R03971, EC 2.3.2.2). Catalysed by gamma-glutamyltranspeptidase / glutathione hydrolase: EW640_11370.
* Glycine <=> L-Serine. 5,10-Methylenetetrahydrofolate + Glycine + H2O <=> Tetrahydrofolate + L-Serine (R00945, EC 2.1.2.1). Catalysed by glycine hydroxymethyltransferase: EW640_01740, EW640_14580.
